Path2Models BMID000000140940: Pentose phosphate pathway
Organism: Carsonella ruddii (strain PV)
6 reactions and 8 genes.
The model assigns no subsystems; reactions are grouped by the KEGG pathway of their KEGG reaction, so a group may be only a fragment of its pathway. Arrows are two-way because the pipeline did not curate directions.

reaction | equation | compartment | EC | gene rule | PMID
MNXR56324_i: Sedoheptulose-7-phosphate:D-glyceraldehyde-3-phosphate glycolaldehyde transferase | sedoheptulose 7-phosphate(2-) + D-glyceraldehyde 3-phosphate ⇌ D-xylulose 5-phosphate(2-) + D-ribose 5-phosphate | intracellular | 2.2.1.1 | CRP_013 or MetaCyc_GBZ4_13_MONOMER | -
MNXR55894_i: D-ribose-5-phosphate aldose-ketose-isomerase | D-ribulose 5-phosphate(2-) ⇌ D-ribose 5-phosphate | intracellular | 5.3.1.20, 5.3.1.6 | - | -
MNXR4653_i: D-Ribulose-5-phosphate 3-epimerase | D-xylulose 5-phosphate(2-) ⇌ D-ribulose 5-phosphate(2-) | intracellular | 5.1.3.1 | CRP_076 or MetaCyc_GBZ4_93_MONOMER | -
MNXR2793_i: 6-phospho-D-gluconate:NADP+ 2-oxidoreductase (decarboxylating) | CO(2) + D-ribulose 5-phosphate(2-) + NADPH ⇌ 6-phosphonatooxy-D-gluconate + NADP(+) | intracellular | 1.1.1.-, 1.1.1.44 | CRP_039 or MetaCyc_GBZ4_43_MONOMER | -
MNXR35646_i: D-Fructose 6-phosphate:D-glyceraldehyde-3-phosphate glycolaldehyde transferase | D-xylulose 5-phosphate(2-) + D-erythrose 4-phosphate(2-) ⇌ D-glyceraldehyde 3-phosphate + beta-D-fructofuranose 6-phosphate(2-) | intracellular | 2.2.1.1 | CRP_013 or MetaCyc_GBZ4_13_MONOMER | -
MNXR35645_i: sedoheptulose-7-phosphate:D-glyceraldehyde-3-phosphate glyceronetransferase | D-erythrose 4-phosphate(2-) + beta-D-fructofuranose 6-phosphate(2-) ⇌ sedoheptulose 7-phosphate(2-) + D-glyceraldehyde 3-phosphate | intracellular | 2.2.1.2 | CRP_113 or MetaCyc_GBZ4_137_MONOMER | -

Genes: CRP_013, MetaCyc_GBZ4_13_MONOMER, CRP_076, MetaCyc_GBZ4_93_MONOMER, CRP_039, MetaCyc_GBZ4_43_MONOMER, CRP_113, MetaCyc_GBZ4_137_MONOMER